Organism: Jeotgalicoccus halotolerans. Proteins placed by automatic annotation (unreviewed entries).

Sub-pathway: L-histidine from 5-phospho-alpha-D-ribose 1-diphosphate
Step 1 of 9: ATP phosphoribosyltransferase (EC 2.4.2.17). Genes: hisG (DFR63_1102, A0A3E0AYH7)
  1-(5-phospho-beta-D-ribosyl)-ATP + diphosphate = 5-phospho-alpha-D-ribose 1-diphosphate + ATP [RHEA:18473]
Step 3 of 9: phosphoribosyl-AMP cyclohydrolase (EC 3.5.4.19); phosphoribosyl-ATP diphosphatase (EC 3.6.1.31). Genes: hisI (DFR63_1095, A0A3E0AYK4)
  1-(5-phospho-beta-D-ribosyl)-5'-AMP + H2O = 1-(5-phospho-beta-D-ribosyl)-5-[(5-phospho-beta-D-ribosylamino)methylideneamino]imidazole-4-carboxamide [RHEA:20049]
  1-(5-phospho-beta-D-ribosyl)-ATP + H2O = 1-(5-phospho-beta-D-ribosyl)-5'-AMP + diphosphate + H(+) [RHEA:22828]
Step 4 of 9: 1-(5-phosphoribosyl)-5-[(5-phosphoribosylamino)methylideneamino]imidazole-4-carboxamide isomerase (EC 5.3.1.16). Genes: hisA (DFR63_1097, A0A3E0AYI1)
  1-(5-phospho-beta-D-ribosyl)-5-[(5-phospho-beta-D-ribosylamino)methylideneamino]imidazole-4-carboxamide = 5-[(5-phospho-1-deoxy-D-ribulos-1-ylimino)methylamino]-1-(5-phospho-beta-D-ribosyl)imidazole-4-carboxamide [RHEA:15469]
Step 5 of 9: imidazole glycerol-phosphate synthase (EC 4.3.2.10). Genes: hisF (DFR63_1096, A0A3E0AYL7)
  5-[(5-phospho-1-deoxy-D-ribulos-1-ylimino)methylamino]-1-(5-phospho-beta-D-ribosyl)imidazole-4-carboxamide + L-glutamine = D-erythro-1-(imidazol-4-yl)glycerol 3-phosphate + 5-amino-1-(5-phospho-beta-D-ribosyl)imidazole-4-carboxamide + L-glutamate + H(+) [RHEA:24793]
Step 5 of 9: imidazole glycerol-phosphate synthase (EC 4.3.2.10); glutaminase (EC 3.5.1.2). Genes: hisH (DFR63_1098, A0A3E0AYH3)
  5-[(5-phospho-1-deoxy-D-ribulos-1-ylimino)methylamino]-1-(5-phospho-beta-D-ribosyl)imidazole-4-carboxamide + L-glutamine = D-erythro-1-(imidazol-4-yl)glycerol 3-phosphate + 5-amino-1-(5-phospho-beta-D-ribosyl)imidazole-4-carboxamide + L-glutamate + H(+) [RHEA:24793]
  L-glutamine + H2O = L-glutamate + NH4(+) [RHEA:15889]
Step 6 of 9: imidazoleglycerol-phosphate dehydratase (EC 4.2.1.19). Genes: hisB (DFR63_1099, A0A3E0AYI0)
  D-erythro-1-(imidazol-4-yl)glycerol 3-phosphate = 3-(imidazol-4-yl)-2-oxopropyl phosphate + H2O [RHEA:11040]

Pathway: L-histidine biosynthesis (amino-acid biosynthesis) in Jeotgalicoccus halotolerans.
